Pathway: Thyroid hormone synthesis - Sarcophilus harrisii (Tasmanian devil)
KEGG pathway shr04918
Organism: Sarcophilus harrisii (Tasmanian devil) (Eukaryotes > Animals > Mammals > other Metatheria)
Derived from the reference map by orthology, which does not show that the pathway is active here.
Class: Organismal Systems > Endocrine system

[Interactions and regulation (reference wiring, genes placed by orthology)]
TSHB/CGA activates TSHR.
TSHR activates GNAS and GNAQ.
GNAQ activates PLCB3 group (PLCB3, PLCB2, PLCB4, PLCB1).
PLCB3 group activates Diacylglycerol and D-myo-Inositol 1,4,5-trisphosphate.
D-myo-Inositol 1,4,5-trisphosphate activates ITPR1/ITPR2/ITPR3.
Diacylglycerol activates PRKCA/PRKCB/PRKCG.
PRKCA/PRKCB/PRKCG activates TTF1, TTF2, PAX8 and CREB1 group (CREB1, ATF2, ATF4, CREB3L1, CREB3, CREB3L3, CREB3L4, CREB3L2, CREB5, ATF6B).
CREB1 group induces expression of TG.
PAX8 induces expression of TG.
TTF2 induces expression of TG.
TTF1 induces expression of TG.
GNAS activates ADCY1 group (ADCY1, ADCY2, ADCY3, ADCY4, ADCY6, ADCY7, ADCY8, ADCY9).
ADCY1 group activates 3',5'-Cyclic AMP.
3',5'-Cyclic AMP activates PRKACA group (PRKACA, PRKACB, 100913731 [PKA], 100929360 [PKA]).
PRKACA group activates TTF1, TTF2, PAX8 and CREB1 group.
100932192 [ASGR1] binds TG.
DUOXA2 activates DUOX2/DUOX1.
3-Iodo-L-tyrosine binds TG.
3,5-Diiodo-L-tyrosine binds TG.
Triiodothyronine binds TG.
Thyroxine binds TG.
LRP2 binds TG.

[Genes]
TSHB (100927019): thyrotropin subunit beta [K05251]
CGA (100915093): LOW QUALITY PROTEIN: glycoprotein hormones alpha chain [K08522]
TSHR (100918071): thyrotropin receptor [K04249]
GNAS (100930666): guanine nucleotide-binding protein G(s) subunit alpha [K04632]
ADCY1 (100922193): adenylate cyclase type 1 [K08041; EC 4.6.1.1]
ADCY2 (100922434): adenylate cyclase type 2 [K08042; EC 4.6.1.1]
ADCY3 (100925657): adenylate cyclase type 3 [K08043; EC 4.6.1.1]
ADCY4 (100920243): adenylate cyclase type 4 isoform X1 [K08044; EC 4.6.1.1]
ADCY6 (100932634): adenylate cyclase type 6 isoform X1 [K08046; EC 4.6.1.1]
ADCY7 (100929278): adenylate cyclase type 7 isoform X3 [K08047; EC 4.6.1.1]
ADCY8 (100923926): adenylate cyclase type 8 isoform X1 [K08048; EC 4.6.1.1]
ADCY9 (100926025): adenylate cyclase type 9 isoform X2 [K08049; EC 4.6.1.1]
100913731: cAMP-dependent protein kinase catalytic subunit alpha-like [K04345; EC 2.7.11.11]
PRKACA (100915481): cAMP-dependent protein kinase catalytic subunit alpha [K04345; EC 2.7.11.11]
100929360: cAMP-dependent protein kinase catalytic subunit alpha [K04345; EC 2.7.11.11]
PRKACB (100934183): cAMP-dependent protein kinase catalytic subunit beta isoform X2 [K04345; EC 2.7.11.11]
GNAQ (100916183): guanine nucleotide-binding protein G(q) subunit alpha isoform X1 [K04634]
PLCB3 (100922938): 1-phosphatidylinositol 4,5-bisphosphate phosphodiesterase beta-3 [K05858; EC 3.1.4.11]
PLCB2 (100929015): 1-phosphatidylinositol 4,5-bisphosphate phosphodiesterase beta-2 isoform X1 [K05858; EC 3.1.4.11]
PLCB4 (100934049): 1-phosphatidylinositol 4,5-bisphosphate phosphodiesterase beta-4 isoform X1 [K05858; EC 3.1.4.11]
PLCB1 (100934311): 1-phosphatidylinositol 4,5-bisphosphate phosphodiesterase beta-1 isoform X1 [K05858; EC 3.1.4.11]
PRKCA (100913337): protein kinase C alpha type [K02677; EC 2.7.11.13]
PRKCB (100924022): protein kinase C beta type isoform X1 [K19662; EC 2.7.11.13]
PRKCG (100935225): protein kinase C gamma type [K19663; EC 2.7.11.13]
TTF1 (100915032): transcription termination factor 1 isoform X1 [K15225]
TTF2 (100933155): transcription termination factor 2 [K15173; EC 5.6.2.-]
PAX8 (100924183): paired box protein Pax-8 isoform X1 [K09293]
CREB1 (100913327): cyclic AMP-responsive element-binding protein 1 isoform X1 [K05870]
ATF2 (100914193): cyclic AMP-dependent transcription factor ATF-2 isoform X3 [K04450]
ATF4 (100913697): cyclic AMP-dependent transcription factor ATF-4 [K04374]
CREB3L1 (100913890): cyclic AMP-responsive element-binding protein 3-like protein 1 [K09048]
CREB3 (100916355): cyclic AMP-responsive element-binding protein 3 [K09048]
CREB3L3 (100917654): cyclic AMP-responsive element-binding protein 3-like protein 3 isoform X1 [K09048]
CREB3L4 (100923082): cyclic AMP-responsive element-binding protein 3-like protein 4 [K09048]
CREB3L2 (100926416): cyclic AMP-responsive element-binding protein 3-like protein 2 [K09048]
CREB5 (100922067): cyclic AMP-responsive element-binding protein 5 isoform X1 [K09047]
ATF6B (100932966): cyclic AMP-dependent transcription factor ATF-6 beta isoform X1 [K09049]
TG (100926806): thyroglobulin [K10809]
HSPA5 (100923558): endoplasmic reticulum chaperone BiP [K09490; EC 5.6.1.10]
HSP90B1 (100917881): endoplasmin [K09487]
CANX (100924966): calnexin [K08054]
PDIA4 (100926936): protein disulfide-isomerase A4 [K09582; EC 5.3.4.1]
100932192: asialoglycoprotein receptor 1 [K10063]
ITPR1 (100918532): inositol 1,4,5-trisphosphate receptor type 1 isoform X7 [K04958]
ITPR2 (100921270): inositol 1,4,5-trisphosphate receptor type 2 [K04959]
ITPR3 (100916996): inositol 1,4,5-trisphosphate receptor type 3 isoform X2 [K04960]
SLC5A5 (100918618): sodium/iodide cotransporter [K14385]
SLC26A4 (100928056): pendrin [K14702]
TPO (100914346): thyroid peroxidase [K00431; EC 1.11.1.8]
ATP1A2 (100914130): sodium/potassium-transporting ATPase subunit alpha-2 [K01539; EC 7.2.2.13]
100918637: sodium/potassium-transporting ATPase subunit alpha-2-like isoform X2 [K01539; EC 7.2.2.13]
ATP1A3 (100922123): sodium/potassium-transporting ATPase subunit alpha-3 [K01539; EC 7.2.2.13]
ATP1A1 (100928210): sodium/potassium-transporting ATPase subunit alpha-1 [K01539; EC 7.2.2.13]
ATP1B4 (100915285): protein ATP1B4 [K01540]
ATP1B2 (100915426): sodium/potassium-transporting ATPase subunit beta-2 [K01540]
ATP1B1 (100915602): sodium/potassium-transporting ATPase subunit beta-1 [K01540]
ATP1B3 (100935132): sodium/potassium-transporting ATPase subunit beta-3 isoform X1 [K01540]
FXYD2 (100929307): sodium/potassium-transporting ATPase subunit gamma isoform X2 [K01538]
IYD (100913424): iodotyrosine deiodinase 1 [K17231; EC 1.21.1.1]
DUOXA2 (100931530): dual oxidase maturation factor 2 [K17232]
DUOX2 (100931267): dual oxidase 2 [K13411; EC 1.6.3.1, 1.11.1.-]
DUOX1 (100932050): dual oxidase 1 [K13411; EC 1.6.3.1, 1.11.1.-]
GPX2 (100916680): glutathione peroxidase 2 [K00432; EC 1.11.1.9]
GPX8 (100917835): probable glutathione peroxidase 8 isoform X1 [K00432; EC 1.11.1.9]
GPX7 (100923607): glutathione peroxidase 7 [K00432; EC 1.11.1.9]
GPX3 (100931013): glutathione peroxidase 3 [K00432; EC 1.11.1.9]
GPX1 (100933291): glutathione peroxidase 1 [K00432; EC 1.11.1.9]
GSR (100920145): glutathione reductase, mitochondrial isoform X1 [K00383; EC 1.8.1.7]
ALB (100933341): serum albumin [K16141]
TTR (100921919): transthyretin [K20731]
100919984: thyroxine-binding globulin-like [K20734]
LRP2 (100925423): low-density lipoprotein receptor-related protein 2 isoform X1 [K06233]
